# CD244
Organism: Sus scrofa

Receptors in cell-cell communication lists:
1. CD48: listed by ConnectomeDB2025; inferred from the human pair; PMID 9841922